One subsystem of EMBL GEMs Desulfococcus multivorans DSM 2059, a genome-scale metabolic model of Desulfococcus multivorans DSM 2059: 9 reactions and 5 genes.
The model file names no subsystems; reactions are grouped by the subsystem or pathway that their identifiers have in BiGG, VMH, KEGG or MetaCyc, so a group may be only a fragment of its pathway.

- N2-Acetyl-L-ornithine + H2O -> Acetate + L Ornithine in the cytosol. Acetylornithine deacetylase (EC 3.5.1.14, 3.5.1.16), encoded by WP_020876300.1.
- 2-Oxoglutarate + L Ornithine -> L-Glutamate + L-Glutamate 5-semialdehyde in the cytosol. Ornithine transaminase (EC 2.6.1.13), encoded by WP_020877463.1.
- D-erythro-1-(Imidazol-4-yl)glycerol 3-phosphate + H+ -> H2O + 3-(Imidazol-4-yl)-2-oxopropyl phosphate in the cytosol. Imidazoleglycerol phosphate dehydratase (EC 4.2.1.19), encoded by WP_040413909.1.
- H2O + 4-Imidazolone-5-propanoate -> N-Formimidoyl-L-glutamate in the cytosol. Imidazolonepropionase (EC 3.5.2, 3.5.2.7), encoded by WP_020878294.1.
- Coenzyme A + Nicotinamide adenine dinucleotide + S Methylmalonate semialdehyde -> CO2 + Nicotinamide adenine dinucleotide - reduced + Propanoyl-CoA in the cytosol. Methylmalonate semialdehyde dehydrogenase  acylating, no gene assigned.
- Reduced thioredoxin + L methionine R oxide -> H2O + L-Methionine + Oxidized thioredoxin in the cytosol. L methionine R oxide reductase  trdrd, encoded by WP_020875892.1.
- Hydrogen peroxide + L-Methionine -> H2O + L methionine R oxide in the cytosol. L methionine R oxide  H2O2, encoded by WP_020875892.1.
- Hydrogen peroxide + L-Methionine -> H2O + L Methionine S oxide in the cytosol. L methionine S oxide reductase  H2O2, encoded by WP_020875892.1.
- Reduced thioredoxin + L Methionine S oxide -> H2O + L-Methionine + Oxidized thioredoxin in the cytosol. L methionine S oxide reductase  trdrd (EC 1.8.4.13, 1.8.4.14), encoded by WP_020875892.1.

Subsystem: Amino acids and related molecules